One subsystem of Psychrobacter_glaciei_A18_bc62_testmultiplegenomes (TheMEMOLab/SalmonMicrobialGenomeAtlas_SMGA), a genome-scale metabolic model of Psychrobacter glaciei: 3 reactions and 3 genes.

reaction | equation | compartment | EC | gene rule | PMID
Propinol Adenylate:Coa Ligase (AMP-Forming) Ec:6.2.1.17 Ec:6.2.1.1 | Propinol adenylate + CoA <=> AMP + H+ + Propanoyl-CoA | cytosol | - | Psychrobacter_glaciei_A18_bc62__testmultiplegenomes.RAST.CDS.2444 | -
Isocitrate:NADP+ Oxidoreductase (Decarboxylating) Ec:1.1.1.42 | Isocitrate + NADP+ <=> oxalatosuccinate(3-) + H+ + NADPH | cytosol | 1.1.1.42 | Psychrobacter_glaciei_A18_bc62__testmultiplegenomes.RAST.CDS.2308 or Psychrobacter_glaciei_A18_bc62__testmultiplegenomes.RAST.CDS.2307 | -
Oxalosuccinate:NADP+ Oxidoreductase (Decarboxylating) Ec:1.1.1.42 | oxalatosuccinate(3-) + H+ => 2-Oxoglutarate + CO2 | cytosol | 1.1.1.42 | Psychrobacter_glaciei_A18_bc62__testmultiplegenomes.RAST.CDS.2308 or Psychrobacter_glaciei_A18_bc62__testmultiplegenomes.RAST.CDS.2307 | -

Genes: Psychrobacter_glaciei_A18_bc62__testmultiplegenomes.RAST.CDS.2308, Psychrobacter_glaciei_A18_bc62__testmultiplegenomes.RAST.CDS.2307, Psychrobacter_glaciei_A18_bc62__testmultiplegenomes.RAST.CDS.2444

Subsystem: Unassigned